Pentose phosphate pathway - Achromobacter veterisilvae
KEGG pathway avh00030
Organism: Achromobacter veterisilvae (Prokaryotes > Bacteria > Betaproteobacteria > Achromobacter)
Derived from the reference map by orthology, which does not show that the pathway is active here.
Only part of this genome's gene assignments is listed here.
Class: Metabolism > Carbohydrate metabolism

The pentose phosphate pathway is a process of glucose turnover that produces NADPH as reducing equivalents and pentoses as essential parts of nucleotides. There are two different phases in the pathway. One is irreversible oxidative phase in which glucose-6P is converted to ribulose-5P by oxidative decarboxylation, and NADPH is generated. The other is reversible non-oxidative phase in which phosphorylated sugars are interconverted to generate xylulose-5P, ribulose-5P, and ribose-5P. Phosphoribosyl pyrophosphate (PRPP) formed from ribose-5P is an activated compound used in the biosynthesis of histidine and purine/pyrimidine nucleotides. This pathway map also shows the Entner-Doudoroff pathway where 6-P-gluconate is dehydrated and then cleaved into pyruvate and glyceraldehyde-3P.

Pentose phosphate pathway, non-oxidative phase, fructose-6P => ribose-5P (module M00007, complete in this genome)
1. D-Fructose 6-phosphate + D-Glyceraldehyde 3-phosphate <=> D-Erythrose 4-phosphate + D-Xylulose 5-phosphate. Reaction R01067.
2. D-Erythrose 4-phosphate + D-Fructose 6-phosphate <=> Sedoheptulose 7-phosphate + D-Glyceraldehyde 3-phosphate. Sedoheptulose 7-phosphate + D-Glyceraldehyde 3-phosphate <=> D-Erythrose 4-phosphate + D-Fructose 6-phosphate (R08575, EC 2.2.1.2). Catalysed by transaldolase: tal (WHX56_27595); transaldolase / glucose-6-phosphate isomerase: WHX56_26130.
3. Sedoheptulose 7-phosphate + D-Glyceraldehyde 3-phosphate <=> D-Ribose 5-phosphate + D-Xylulose 5-phosphate. Reaction R01641.
4. D-Xylulose 5-phosphate <=> D-Ribulose 5-phosphate. D-Ribulose 5-phosphate <=> D-Xylulose 5-phosphate (R01529, EC 5.1.3.1). Catalysed by ribulose-phosphate 3-epimerase: rpe (WHX56_06660).
5. D-Ribulose 5-phosphate <=> D-Ribose 5-phosphate. D-Ribose 5-phosphate <=> D-Ribulose 5-phosphate (R01056, EC 5.3.1.6). Catalysed by ribose 5-phosphate isomerase A: rpiA (WHX56_14565).

Pentose phosphate pathway (Pentose phosphate cycle) (module M00004, partly present)
1. beta-D-Glucose 6-phosphate => D-Glucono-1,5-lactone 6-phosphate. Reaction R02736 or R10907.
2. D-Glucono-1,5-lactone 6-phosphate => 6-Phospho-D-gluconate. D-Glucono-1,5-lactone 6-phosphate + H2O <=> 6-Phospho-D-gluconate (R02035, EC 3.1.1.31). Catalysed by 6-phosphogluconolactonase: WHX56_29000.
3. 6-Phospho-D-gluconate => D-Ribulose 5-phosphate. Reaction R01528 or R10221.
4. D-Ribulose 5-phosphate <=> D-Xylulose 5-phosphate. Reaction R01529 (rpe), as in step 4 of module M00007.
5. From the product of step 3: D-Ribulose 5-phosphate <=> D-Ribose 5-phosphate. Reaction R01056 (rpiA), as in step 5 of module M00007.
6. D-Ribose 5-phosphate + D-Xylulose 5-phosphate <=> Sedoheptulose 7-phosphate + D-Glyceraldehyde 3-phosphate. Reaction R01641.
7. Sedoheptulose 7-phosphate + D-Glyceraldehyde 3-phosphate <=> D-Erythrose 4-phosphate + D-Fructose 6-phosphate. Reaction R08575 (tal, WHX56_26130), as in step 2 of module M00007.
8. D-Erythrose 4-phosphate + D-Xylulose 5-phosphate <=> D-Fructose 6-phosphate + D-Glyceraldehyde 3-phosphate. Reaction R01067.
9. D-Fructose 6-phosphate <=> alpha-D-Glucose 6-phosphate. alpha-D-Glucose 6-phosphate <=> D-Fructose 6-phosphate (R13199, EC 5.3.1.9). Catalysed by glucose-6-phosphate isomerase: pgi (WHX56_25260), pgi (WHX56_30405); transaldolase / glucose-6-phosphate isomerase: WHX56_26130.
10. alpha-D-Glucose 6-phosphate <=> beta-D-Glucose 6-phosphate (R02739, EC 5.3.1.9). Catalysed by glucose-6-phosphate isomerase: pgi; transaldolase / glucose-6-phosphate isomerase: WHX56_26130.

Further reactions
- D-Fructose 1,6-bisphosphate <=> D-Glyceraldehyde 3-phosphate. D-Fructose 1,6-bisphosphate <=> Glycerone phosphate + D-Glyceraldehyde 3-phosphate (R01068, EC 4.1.2.13). Catalysed by fructose-bisphosphate aldolase, class II: fba (WHX56_27865).
- alpha-D-Glucose 6-phosphate <=> beta-D-Fructose 6-phosphate (R02740, EC 5.3.1.9). Catalysed by glucose-6-phosphate isomerase: pgi; transaldolase / glucose-6-phosphate isomerase: WHX56_26130.
- D-Glucono-1,5-lactone => D-Gluconic acid. D-Glucono-1,5-lactone + H2O <=> D-Gluconic acid (R01519, EC 3.1.1.17). Catalysed by gluconolactonase: WHX56_24500.
- D-Ribose 1,5-bisphosphate => 5-Phospho-alpha-D-ribose 1-diphosphate. D-Ribose 1,5-bisphosphate + ATP <=> 5-Phospho-alpha-D-ribose 1-diphosphate + ADP (R06836, EC 2.7.4.23). Catalysed by ribose 1,5-bisphosphokinase: phnN (WHX56_27945).

Modules complete in this genome
- Pentose phosphate pathway, non-oxidative phase, fructose-6P => ribose-5P (M00007)
